starch biosynthesis

Organism: Arabidopsis thaliana Ler
Source: LerCyc enzyme list, placed on PMN pathways by enzyme name (computationally predicted pathway/genome database)

Identifier: PWY-622
Pathway class: Glycogen and Starch Biosynthesis
Part of: superpathway of sucrose and starch metabolism I (non-photosynthetic tissue)
Linked pathways: 3-phospho-D-glycerate -> Calvin-Benson-Bassham cycle; β-D-fructofuranose 6-phosphate -> Calvin-Benson-Bassham cycle; starch -> starch degradation II
Expected taxonomic range: Rhodophyta; Cyanobacteriota; Viridiplantae
Evidence in the reference record: experimental
References: PMID 10929100, 18400487, 23393426, 18815382, 11208806, 21185717, 12239416

Summary (from the reference record of this pathway):
General Background Glycogen and starch, megadalton-sized glucose polymers, are the major reservoir of readily available energy and carbon compounds in most living organisms, ranging from archaea, eubacteria and yeasts, up to higher eukaryotes including plants and animals. Only parasites seem to lack enzymes for the metabolism of these compounds [PMID 12175798]. The linkages between the glucose units in glycogen are comprised of approximately 90% α-1,4 linkages, with the remainder being α-1,6 branch glucosyl linkages. The average chain length is about 12 to 14 glucose units. T he structure of starch in higher plants differs from that of glycogen in animals and bacteria in that amylopectin, a major component of starch, has a highly organized structure designated as tandem-cluster structure, in which the structural unit clusters are tandem-linked to form amylopectin molecules. The tandem-cluster structure of amylopectin is considered to be synthesized by concerted reactions catalyzed by three classes of enzymes, i.e. starch synthase, starch branching enzyme and starch debranching enzyme, each of which is composed of multiple isozymes having different contribution to the cluster structure. In contrast, it is generally accepted that glycogen can be synthesized by a single form of glycogen synthase and glycogen branching enzyme in animals and bacteria. Glycogen and starch synthases are classified in two large and distinct famillies: the mammalian and yeast enzymes utilize UDP-α-D-glucose as the glucosyl group donor (see glycogen biosynthesis), while bacterial and plant enzymes prefer ADP-α-D-glucose (see glycogen biosynthesis I (from ADP-D-Glucose) and starch biosynthesis). It has been reported that cyanobacteria synthesize glycogen while red algae produce floridean-starch with structure that is intermediate between starch and glycogen, and that green algae accumulate amylopectin-like polysaccharides. However, some cyanobacteria have distinct α-polyglucans (which were designated as semi-amylopectin), making them a transition point between glycogen and starch biosynthesis [PMID 15695453]. About This Pathway Starch is an α-glucan. Its counter part in animals is glycogen. There are two types of starch: amylose and amylopectin. Amylose contains up to several thousand α-glucosyl units linked almost exclusively in α(1->4) linkage with very few branches of α(1->6) linkage. Amylose accounts for 30% of starch. Amylopectin, on the other hand is a much more branched molecule and contains up to several million glucosyl residues. Amylopectin accounts for 70% of starch. Starch is synthesized in plastids, including chloroplasts in photosynthetic tissues and amyloplasts in non-photosynthetic tissues such as seeds, roots, and tubers. Starch synthesized in chloroplasts of photosynthetic tissues is degraded to hexoses during the dark period. The derived hexoses are exported to the cytosol and used in sucrose synthesis. But the majority of hexoses derived from starch degradation are converted to triose phosphate which is then transported to the cytosol for sucrose synthesis. Sucrose can be readily transported to non-photosynthetic tissues to support plant growth or for starch synthesis in amyloplasts. The starch biosynthesis pathway depicted here includes both chloroplast and amyloplast pathways. The starting point for chloroplast pathway is fructose-6-phosphate, a product of photosynthetic carbon fixation. The starting point for amyloplast pathway is glucose-1-phosphate, a product of sucrose degradation. Studies from potato, pea, and maize indicate that glucose-6-phosphate, in addition to glucose-1-phosphate, can be imported into the amyloplast and can serve as the starting point for starch biosynthesis [PMID 10929100].

Reaction steps:
1. β-D-fructofuranose 6-phosphate <=> α-D-glucose 6-phosphate (EC 5.3.1.9; PGLUCISOM-RXN)
   enzyme: glucose-6-phosphate isomerase, encoded by GENE-AXX17_AT5G30040, GENE-AXX17_AT4G28500, GENE-AXX17_AT5G40630
2. D-glucopyranose 6-phosphate <=> α-D-glucopyranose 1-phosphate (EC 5.4.2.2; PHOSPHOGLUCMUT-RXN)
   enzyme: phosphoglucomutase, encoded by GENE-AXX17_AT5G17230, GENE-AXX17_AT1G64910, GENE-AXX17_AT1G65000, GENE-AXX17_AT1G24380, GENE-AXX17_AT5G50680
3. H+ + α-D-glucopyranose 1-phosphate + ATP => ADP-α-D-glucose + diphosphate (EC 2.7.7.27; GLUC1PADENYLTRANS-RXN)
   enzyme: glucose-1-phosphate adenylyltransferase, encoded by GENE-AXX17_AT5G46810, GENE-AXX17_AT4G44600, GENE-AXX17_ATUG04820, GENE-AXX17_AT2G17120, GENE-AXX17_AT1G05070, GENE-AXX17_AT5G19100, GENE-AXX17_AT1G28060
4. ADP-α-D-glucose + a (1→4)-α-D-glucan => ADP + a (1→4)-α-D-glucan (EC 2.4.1.21; GLYCOGENSYN-RXN)
   enzyme: glycogen synthase, encoded by GENE-AXX17_AT3G00220, GENE-AXX17_AT5G24080, GENE-AXX17_AT1G12060, GENE-AXX17_AT5G65560, GENE-AXX17_AT4G21400
5. a (1→4)-α-D-glucan => a (1,6)-α-D-glucosyl-(1,4)-α-glucan (EC 2.4.1.18; RXN-14371)
   enzyme: 1,4-alpha-glucan branching enzyme, encoded by GENE-AXX17_AT5G02970, GENE-AXX17_AT2G33120, GENE-AXX17_AT3G21790
6. n (1,6)-α-D-glucosyl-(1,4)-α-glucan + n H2O => n maltooligosaccharide + n (1,6)-α-D-glucosyl-(1,4)-α-glucan (EC 3.2.1.68; RXN-14380)
   enzyme: Isoamylase, encoded by GENE-AXX17_AT2G36920, GENE-AXX17_AT4G10360, GENE-AXX17_AT1G02550
7. n (1,6)-α-D-glucosyl-(1,4)-α-glucan => n amylopectin (RXN-14374; location: chloroplast stroma)
   no enzyme is linked to this step in the database
8. ADP-α-D-glucose + n (1→4)-α-D-glucan => ADP + n α-amylose (EC 2.4.1.242; RXN-14378)
   no enzyme is linked to this step in the database
   follows step 4
9. n α-amylose => n amylopectin (EC 2.4.1.18; RXN-14372)
   no enzyme is linked to this step in the database
10. n amylopectin + α-amylose => n starch (RXN-14373)
   no enzyme is linked to this step in the database
   follows step 8, 7

Genes (26): GENE-AXX17_AT5G30040, GENE-AXX17_AT4G28500, GENE-AXX17_AT5G40630, GENE-AXX17_AT5G17230, GENE-AXX17_AT1G64910, GENE-AXX17_AT1G65000, GENE-AXX17_AT1G24380, GENE-AXX17_AT5G50680, GENE-AXX17_AT5G46810, GENE-AXX17_AT4G44600, GENE-AXX17_ATUG04820, GENE-AXX17_AT2G17120, GENE-AXX17_AT1G05070, GENE-AXX17_AT5G19100, GENE-AXX17_AT1G28060, GENE-AXX17_AT3G00220, GENE-AXX17_AT5G24080, GENE-AXX17_AT1G12060, GENE-AXX17_AT5G65560, GENE-AXX17_AT4G21400, GENE-AXX17_AT5G02970, GENE-AXX17_AT2G33120, GENE-AXX17_AT3G21790, GENE-AXX17_AT2G36920, GENE-AXX17_AT4G10360, GENE-AXX17_AT1G02550
